# Carotenoid biosynthesis - Nitrosococcus watsonii
KEGG pathway nwa00906
Organism: Nitrosococcus watsonii (Prokaryotes > Bacteria > other Gammaproteobacteria > Nitrosococcus)
The steps and any description are KEGG's general ones. This genome's genes are matched to them by orthology.
Class: Metabolism > Metabolism of terpenoids and polyketides

## Reactions
Geranylgeranyl diphosphate => Prephytoene diphosphate. 2 Geranylgeranyl diphosphate <=> Diphosphate + Prephytoene diphosphate (R02065, EC 2.5.1.32). Catalysed by 15-cis-phytoene synthase: Nwat_1990.
Prephytoene diphosphate => 15-cis-Phytoene. Prephytoene diphosphate <=> Diphosphate + 15-cis-Phytoene (R04218, EC 2.5.1.32). Catalysed by 15-cis-phytoene synthase: Nwat_1990.
trans,trans-Farnesyl diphosphate => Presqualene diphosphate. 2 trans,trans-Farnesyl diphosphate <=> Diphosphate + Presqualene diphosphate (R00702, EC 2.5.1.96). Catalysed by 4,4'-diapophytoene synthase: Nwat_1203.
Presqualene diphosphate => 4,4'-Diapophytoene. Presqualene diphosphate <=> 4,4'-Diapophytoene + Diphosphate (R09793, EC 2.5.1.96). Catalysed by 4,4'-diapophytoene synthase: Nwat_1203.
Prephytoene diphosphate => 15-cis-Phytoene. Prephytoene diphosphate <=> all-trans-Phytoene + Diphosphate (R07270, EC 2.5.1.32). Catalysed by 15-cis-phytoene synthase: Nwat_1990.
Zeaxanthin => Zeaxanthin diglucoside. Zeaxanthin + 2 UDP-glucose <=> Zeaxanthin diglucoside + 2 UDP (R07574, EC 2.4.1.276). Catalysed by zeaxanthin glucosyltransferase: Nwat_1333.
